AMP biosynthesis via de novo pathway in Methylacidiphilum caldifontis

Class: Purine metabolism. Proteins placed by automatic annotation (unreviewed entries).

Sub-pathway: AMP from IMP
Step 1 of 2: adenylosuccinate synthase (EC 6.3.4.4). Genes: purA (A7Q10_06945, A0A4Y8PDP5)
  IMP + L-aspartate + GTP = N(6)-(1,2-dicarboxyethyl)-AMP + GDP + phosphate + 2 H(+) [RHEA:15753]
Step 2 of 2: adenylosuccinate lyase (EC 4.3.2.2). Genes: A7Q10_09335 (A0A4Y8PA69)
  N(6)-(1,2-dicarboxyethyl)-AMP = fumarate + AMP [RHEA:16853]
  (2S)-2-[5-amino-1-(5-phospho-beta-D-ribosyl)imidazole-4-carboxamido]succinate = 5-amino-1-(5-phospho-beta-D-ribosyl)imidazole-4-carboxamide + fumarate [RHEA:23920]
